A KEGG organism pathway
Organism: Theileria equi (Eukaryotes > Protists > Alveolates > Apicomplexans)
The steps and any description are KEGG's general ones. This genome's genes are matched to them by orthology.

Interactions and regulation (reference wiring, genes placed by orthology)
* BEWA_047880 [CHMP5] binds BEWA_014580 [VPS4].
* BEWA_014580 [VPS4] binds BEWA_012360 [VTA1].
* BEWA_030530 [CHMP1] binds the complex of BEWA_014580 [VPS4] + BEWA_012360 [VTA1].

Genes
* BEWA_019140: phosphatidylinositol-4-phosphate 5-kinase, putative [K00889; EC 2.7.1.68]
* BEWA_012190: clathrin heavy chain, putative [K04646]
* BEWA_048330: hypothetical protein [K11824]
* BEWA_037340: adaptin medium chain, putative [K11826]
* BEWA_021600: clathrin coat assembly protein, putative [K11827]
* BEWA_051500: hypothetical protein [K12472]
* BEWA_018760: heat shock protein 70 [K03283]
* BEWA_010620: vacuolar protein sorting 29, putative [K18467]
* BEWA_010440: vacuolar sorting protein 26, putative [K18466]
* BEWA_039040: Vacuolar protein sorting-associated protein family member protein [K18468]
* BEWA_053150: Ras-related protein Rab7 small GTP-binging protein [K07897; EC 3.6.5.2]
* BEWA_038090: hypothetical protein [K12183]
* BEWA_037710: hypothetical protein [K12184]
* BEWA_001000: hypothetical protein [K12188]
* BEWA_041470: hypothetical protein [K12190]
* BEWA_053650: hypothetical protein [K12189]
* BEWA_051980: hypothetical protein [K12195]
* BEWA_003410: SNF7 family member protein [K12194]
* BEWA_014580: ATPase, AAA family domain containing protein [K12196]
* BEWA_012360: hypothetical protein [K12199]
* BEWA_030530: hypothetical protein [K12197]
* BEWA_047880: hypothetical protein [K12198]
* BEWA_003360: hypothetical protein [K19367]
* BEWA_007370: Ras family Rab small GTP-binding protein [K07889]
* BEWA_054340: sorting-associated vesicle protein, putative [K12479]
* BEWA_033410: ADP-ribosylation factor GTPase-activating, putative [K12486]
* BEWA_039090: ADP-ribosylation factor GTPase-activating, putative [K12492]
* BEWA_043660: ADP-ribosylation factor GTPase-activating, putative [K12493]
* BEWA_011330: Sec7 domain-containing protein [K18443]
* BEWA_019530: ADP-ribosylation factor putative [K07937]

The pathway described above: Endocytosis - Theileria equi
KEGG pathway beq04144
Class: Cellular Processes > Transport and catabolism
